Riboflavin metabolism - Rhodococcus sacchari
KEGG pathway rsf00740
Organism: Rhodococcus sacchari (Prokaryotes > Bacteria > Actinomycetota > Rhodococcus)
The steps and any description are KEGG's general ones. This genome's genes are matched to them by orthology.
Only part of this genome's gene assignments is listed here.
Class: Metabolism > Metabolism of cofactors and vitamins

Reactions
- GTP => 2,5-Diamino-6-(5-phospho-D-ribosylamino)pyrimidin-4(3H)-one. GTP + 4 H2O <=> Formate + 2,5-Diamino-6-(5-phospho-D-ribosylamino)pyrimidin-4(3H)-one + 2 Orthophosphate (R00425, EC 3.5.4.25). Catalysed by 3,4-dihydroxy 2-butanone 4-phosphate synthase / GTP cyclohydrolase II: OED52_02965, OED52_10450.
- 2,5-Diamino-6-(5-phospho-D-ribosylamino)pyrimidin-4(3H)-one => 5-Amino-6-(5'-phosphoribosylamino)uracil. 2,5-Diamino-6-(5-phospho-D-ribosylamino)pyrimidin-4(3H)-one + H2O <=> 5-Amino-6-(5'-phosphoribosylamino)uracil + Ammonia (R03459, EC 3.5.4.26). Catalysed by diaminohydroxyphosphoribosylaminopyrimidine deaminase / 5-amino-6-(5-phosphoribosylamino)uracil reductase: ribD (OED52_09695).
- 5-Amino-6-(5'-phosphoribosylamino)uracil => 5-Amino-6-(5'-phospho-D-ribitylamino)uracil. 5-Amino-6-(5'-phospho-D-ribitylamino)uracil + NADP+ <=> 5-Amino-6-(5'-phosphoribosylamino)uracil + NADPH + H+ (R03458, EC 1.1.1.193). Catalysed by diaminohydroxyphosphoribosylaminopyrimidine deaminase / 5-amino-6-(5-phosphoribosylamino)uracil reductase: ribD.
- D-Ribulose 5-phosphate => L-3,4-Dihydroxybutan-2-one 4-phosphate. D-Ribulose 5-phosphate <=> L-3,4-Dihydroxybutan-2-one 4-phosphate + Formate (R07281, EC 4.1.99.12). Catalysed by 3,4-dihydroxy 2-butanone 4-phosphate synthase / GTP cyclohydrolase II: OED52_02965, OED52_10450.
- Reduced FMN => Dimethylbenzimidazole. Reduced FMN + Oxygen <=> Dimethylbenzimidazole + D-Erythrose 4-phosphate + H2O (R09083, EC 1.13.11.79). Catalysed by 5,6-dimethylbenzimidazole synthase: bluB (OED52_03115).
- Prenol => Dimethylallyl phosphate. Prenol + ATP <=> Dimethylallyl phosphate + ADP (R12897, EC 2.7.1.-). Catalysed by hydroxyethylthiazole kinase: thiM (OED52_01365).
